A KEGG organism pathway
Organism: Paracoccus aminovorans (Prokaryotes > Bacteria > Alphaproteobacteria > Paracoccus)
Projected from a reference pathway through KEGG orthologs, so not all of it need apply to this organism.

Reaction sequence 1:
1. Acetyl-CoA => Acetoacetyl-CoA. 2 Acetyl-CoA <=> CoA + Acetoacetyl-CoA (R00238, EC 2.3.1.9). Catalysed by acetyl-CoA C-acetyltransferase: JCM7685_0786, JCM7685_1051, JCM7685_2399, bktB (JCM7685_2904), pAMV3p0029, atoB (pAMV3p0648).
2. Acetoacetyl-CoA => (R)-3-Hydroxybutanoyl-CoA. (R)-3-Hydroxybutanoyl-CoA + NADP+ <=> Acetoacetyl-CoA + NADPH + H+ (R01977, EC 1.1.1.36). Catalysed by acetoacetyl-CoA reductase: JCM7685_0785.
3. (R)-3-Hydroxybutanoyl-CoA => Crotonoyl-CoA. (R)-3-Hydroxybutanoyl-CoA <=> Crotonoyl-CoA + H2O (R03027, EC 4.2.1.55). Catalysed by 3-hydroxybutyryl-CoA dehydratase: JCM7685_1556.
4. Crotonoyl-CoA => (2S)-Ethylmalonyl-CoA. (2S)-Ethylmalonyl-CoA + NADP+ <=> Crotonoyl-CoA + CO2 + NADPH + H+ (R09291, EC 1.3.1.85). Catalysed by crotonyl-CoA carboxylase/reductase: JCM7685_1439.
5. (2S)-Ethylmalonyl-CoA <=> (2R)-Ethylmalonyl-CoA (R09979, EC 5.1.99.1). Catalysed by methylmalonyl-CoA/ethylmalonyl-CoA epimerase: JCM7685_0930.
6. (2R)-Ethylmalonyl-CoA <=> (2S)-Methylsuccinyl-CoA (R09292, EC 5.4.99.63). Catalysed by ethylmalonyl-CoA mutase: JCM7685_2154.
7. (2S)-Methylsuccinyl-CoA => 2-Methylfumaryl-CoA. (2S)-Methylsuccinyl-CoA + Electron-transferring flavoprotein <=> 2-Methylfumaryl-CoA + Reduced electron-transferring flavoprotein (R09293, EC 1.3.8.12). Catalysed by (2S)-methylsuccinyl-CoA dehydrogenase: JCM7685_1082.
8. 2-Methylfumaryl-CoA => L-erythro-3-Methylmalyl-CoA. L-erythro-3-Methylmalyl-CoA <=> 2-Methylfumaryl-CoA + H2O (R05076, EC 4.2.1.148). Catalysed by 2-methylfumaryl-CoA hydratase: JCM7685_2542.
9. L-erythro-3-Methylmalyl-CoA => Propanoyl-CoA + Glyoxylate. Propanoyl-CoA + Glyoxylate <=> L-erythro-3-Methylmalyl-CoA (R00934, EC 4.1.3.24). Catalysed by malyl-CoA/(S)-citramalyl-CoA lyase: JCM7685_2683, mcl (pAMV1p0135), mcal (pAMV3p0611).
10. Glyoxylate <=> L-Malyl-CoA. L-Malyl-CoA <=> Acetyl-CoA + Glyoxylate (R00473, EC 4.1.3.24). Catalysed by malyl-CoA/(S)-citramalyl-CoA lyase: JCM7685_2683, mcl, mcal.
11. L-Malyl-CoA => (S)-Malate. L-Malyl-CoA + H2O <=> (S)-Malate + CoA (R10612, EC 3.1.2.30). Catalysed by (3S)-malyl-CoA thioesterase: JCM7685_2545.
12. From the product of step 9: Propanoyl-CoA => (S)-Methylmalonyl-CoA. ATP + Propanoyl-CoA + HCO3- <=> ADP + Orthophosphate + (S)-Methylmalonyl-CoA (R01859, EC 6.4.1.3). Catalysed by propionyl-CoA carboxylase alpha subunit: JCM7685_1581; propionyl-CoA carboxylase beta subunit: JCM7685_1587; acetyl-CoA/propionyl-CoA/long-chain acyl-CoA carboxylase, biotin carboxylase, biotin carboxyl carrier protein: pAMV3p0048.
13. (S)-Methylmalonyl-CoA => (R)-Methylmalonyl-CoA. (R)-Methylmalonyl-CoA <=> (S)-Methylmalonyl-CoA (R02765, EC 5.1.99.1). Catalysed by methylmalonyl-CoA/ethylmalonyl-CoA epimerase: JCM7685_0930.
14. (R)-Methylmalonyl-CoA <=> Succinyl-CoA (R00833, EC 5.4.99.2). Catalysed by methylmalonyl-CoA mutase: JCM7685_1577.

Reaction sequence 2:
1. Acetyl-CoA + Oxaloacetate <=> Citrate. Citrate + CoA <=> Acetyl-CoA + H2O + Oxaloacetate (R00351, EC 2.3.3.1, 2.3.3.5). Catalysed by citrate synthase: gltA (JCM7685_1508); 2-methylcitrate synthase: prpC (pAMV1p0005).
2. Citrate <=> cis-Aconitate. Citrate <=> cis-Aconitate + H2O (R01325, EC 4.2.1.3). Catalysed by aconitate hydratase: acnA (JCM7685_1295).
3. cis-Aconitate <=> Isocitrate. Isocitrate <=> cis-Aconitate + H2O (R01900, EC 4.2.1.3). Catalysed by aconitate hydratase: acnA.
4. Isocitrate => Glyoxylate. Isocitrate <=> Succinate + Glyoxylate (R00479, EC 4.1.3.1). Catalysed by isocitrate/methylisocitrate lyase: aceA (pAMV1p0017).
5. Acetyl-CoA + Glyoxylate => (S)-Malate. (S)-Malate + CoA <=> Acetyl-CoA + H2O + Glyoxylate (R00472, EC 2.3.3.9). Catalysed by malate synthase: JCM7685_1847, aceB (pAMV1p0018). Alternatively: Reaction R00473 (JCM7685_2683, mcl, mcal), as in step 10 of reaction sequence 1. Then: Reaction R10612 (JCM7685_2545), as in step 11 of reaction sequence 1.
6. (S)-Malate <=> Oxaloacetate. (S)-Malate + NAD+ <=> Oxaloacetate + NADH + H+ (R00342, EC 1.1.1.37). Catalysed by malate dehydrogenase: mdh (JCM7685_2546).

Further reactions:
* Hydrogen peroxide => Oxygen. 2 Hydrogen peroxide <=> Oxygen + 2 H2O (R00009, EC 1.11.1.6). Catalysed by catalase: katE (pAMV1p0141).
* Glyoxylate + L-Glutamate => 2-Oxoglutarate + Glycine. Glycine + 2-Oxoglutarate <=> Glyoxylate + L-Glutamate (R00372, EC 2.6.1.44). Catalysed by alanine-glyoxylate transaminase / serine-glyoxylate transaminase / serine-pyruvate transaminase: JCM7685_1476.
* Glyoxylate => Glycine. L-Alanine + Glyoxylate <=> Pyruvate + Glycine (R00369, EC 2.6.1.44). Catalysed by alanine-glyoxylate transaminase / serine-glyoxylate transaminase / serine-pyruvate transaminase: JCM7685_1476.
* L-Serine + Glyoxylate <=> Hydroxypyruvate + Glycine (R00588, EC 2.6.1.45). Catalysed by alanine-glyoxylate transaminase / serine-glyoxylate transaminase / serine-pyruvate transaminase: JCM7685_1476.
* L-Aspartate + Glyoxylate => Glycine + Oxaloacetate. Glycine + Oxaloacetate <=> Glyoxylate + L-Aspartate (R00373, EC 2.6.1.35). Catalysed by glycine---oxaloacetate transaminase: JCM7685_1476.
* Glycine + Glyoxylate => D-erythro-3-Hydroxyaspartate. D-erythro-3-Hydroxyaspartate <=> Glycine + Glyoxylate (R09718, EC 4.1.3.41). Catalysed by 3-hydroxy-D-aspartate aldolase: JCM7685_1474.
* D-erythro-3-Hydroxyaspartate => Iminoaspartate. D-erythro-3-Hydroxyaspartate <=> Iminoaspartate + H2O (R13464, EC 4.2.1.184). Catalysed by (3S)-3-hydroxy-D-aspartate dehydratase: JCM7685_1475.
* Iminoaspartate => L-Aspartate. L-Aspartate + NAD+ <=> Iminoaspartate + NADH + H+ (R07410, EC 1.4.1.29). Catalysed by iminosuccinate reductase: JCM7685_1473.
* (S)-Malate => L-Malyl-CoA. ATP + (S)-Malate + CoA <=> ADP + Orthophosphate + L-Malyl-CoA (R01256, EC 6.2.1.9). Catalysed by malate-CoA ligase subunit alpha: mtkA (pAMV1p0131); malate-CoA ligase subunit beta: mtkB (pAMV1p0132).
* Acetate => Acetyl-CoA. ATP + Acetate + CoA <=> AMP + Diphosphate + Acetyl-CoA (R00235, EC 6.2.1.1). Catalysed by acetyl-CoA synthetase: acsA (pAMV3p0524).

Name of this pathway: Glyoxylate and dicarboxylate metabolism - Paracoccus aminovorans
KEGG pathway pamn00630
Class: Metabolism > Carbohydrate metabolism

Modules complete in this genome:
* Glyoxylate cycle (M00012)
* Ethylmalonyl pathway (M00373)
* Propanoyl-CoA metabolism, propanoyl-CoA => succinyl-CoA (M00741)
* Glycine cleavage system (M00621)
